Siroheme biosynthesis in Mangrovibacter phragmitis

Class: Porphyrin-containing compound metabolism. Proteins placed by automatic annotation (unreviewed entries).

Sub-pathway: precorrin-2 from uroporphyrinogen III
Step 1 of 1: uroporphyrinogen-III C-methyltransferase (EC 2.1.1.107); precorrin-2 dehydrogenase (EC 1.3.1.76); sirohydrochlorin ferrochelatase (EC 4.99.1.4). Genes: cysG (A9B99_08055, A0A1B7L4P3)
  uroporphyrinogen III + 2 S-adenosyl-L-methionine = precorrin-2 + 2 S-adenosyl-L-homocysteine + H(+) [RHEA:32459]
  precorrin-2 + NAD(+) = sirohydrochlorin + NADH + 2 H(+) [RHEA:15613]
  siroheme + 2 H(+) = sirohydrochlorin + Fe(2+) [RHEA:24360]
